# RNA biosynthesis > transcriptional regulation > B3  transcription factor superfamily > transcription factor (ARF)

Organism: Elaeis guineensis
Source: MapMan bin assignment (PLAZA 5.0)

Genes assigned to this bin (23):
- p5.00_sc32138_p0001
- p5.00_sc00396_p0002
- p5.00_sc00218_p0012
- p5.00_sc00019_p0243
- p5.00_sc00050_p0184
- p5.00_sc00103_p0008
- p5.00_sc00065_p0038
- p5.00_sc00080_p0097
- p5.00_sc00010_p0047
- p5.00_sc00017_p0054
- p5.00_sc00024_p0070
- p5.00_sc00071_p0104
- p5.00_sc00173_p0048
- p5.00_sc00064_p0078
- p5.00_sc00057_p0069
- p5.00_sc00161_p0004
- p5.00_sc00206_p0002
- p5.00_sc00619_p0001
- p5.00_sc00012_p0168
- p5.00_sc00043_p0099
- p5.00_sc00046_p0058
- p5.00_sc00271_p0011
- p5.00_sc00001_p0520

Identifier: 15.5.5.1
Parent bin: RNA biosynthesis > transcriptional regulation > B3  transcription factor superfamily
